A KEGG organism pathway
Organism: Mizuhopecten yessoensis (Yesso scallop) (Eukaryotes > Animals > other Protostomes > Mollusks)
Derived from the reference map by orthology, which does not show that the pathway is active here.

[Genes]
- 110455961: E3 ubiquitin-protein ligase RBX1 [K03868; EC 2.3.2.32]
- 110441382: cullin-4B-like [K10609]
- 110461953: DNA damage-binding protein 1-like isoform X1 [K10610]
- 110458911: DNA damage-binding protein 2-like isoform X1 [K10140]
- 110443908: DNA repair protein complementing XP-C cells-like [K10838]
- 110442819: UV excision repair protein RAD23 homolog B-like [K10839]
- 110462903: DNA excision repair protein ERCC-8-like [K10570]
- 110458285: DNA excision repair protein ERCC-6-like [K10841]
- 110451716: UV-stimulated scaffold protein A-like [K23720]
- 110449054: DNA-directed RNA polymerase II subunit RPB1-like [K03006; EC 2.7.7.6]
- 110441842: DNA-directed RNA polymerase II subunit RPB1-like isoform X1 [K03006; EC 2.7.7.6]
- 110452053: DNA-directed RNA polymerase II subunit RPB2 [K03010; EC 2.7.7.6]
- 110443875: DNA-directed RNA polymerase II subunit RPB3-like [K03011]
- 110446843: DNA-directed RNA polymerase II subunit RPB4-like [K03012]
- 110445162: DNA-directed RNA polymerases I, II, and III subunit RPABC1 isoform X1 [K03013]
- 110442718: DNA-directed RNA polymerases I, II, and III subunit RPABC2-like [K03014]
- 110446837: DNA-directed RNA polymerase II subunit RPB7 [K03015]
- 110464273: DNA-directed RNA polymerases I, II, and III subunit RPABC3-like [K03016]
- 110466340: DNA-directed RNA polymerase II subunit RPB9-like [K03017]
- 110460929: DNA-directed RNA polymerase II subunit RPB11-a-like [K03008]
- 110467049: DNA-directed RNA polymerase II subunit GRINL1A-like isoform X1 [K21987]
- 110441551: cyclin-dependent kinase 7-like [K02202; EC 2.7.11.22, 2.7.11.23]
- 110466063: CDK-activating kinase assembly factor MAT1-like [K10842]
- 110451027: cyclin-H-like [K06634]
- 110459619: TFIIH basal transcription factor complex helicase XPB subunit-like [K10843; EC 5.6.2.4]
- 110466368: TFIIH basal transcription factor complex helicase XPD subunit-like [K10844; EC 5.6.2.3]
- 110440916: general transcription factor IIH subunit 1-like [K03141]
- 110462731: general transcription factor IIH subunit 2-like [K03142]
- 110461333: general transcription factor IIH subunit 3-like isoform X1 [K03143]
- 110452962: general transcription factor IIH subunit 4-like isoform X1 [K03144]
- 110462447: DNA repair protein complementing XP-G cells homolog [K10846]
- 110461570: DNA repair protein complementing XP-A cells-like isoform X1 [K10847]
- 110467215: replication protein A 70 kDa DNA-binding subunit-like [K07466]
- 110466684: replication protein A 32 kDa subunit-B-like [K10739]
- 110464375: uncharacterized protein LOC110464375 [K10740]
- 110440561: DNA repair endonuclease XPF-like [K10848; EC 3.1.-.-]
- 110461691: DNA excision repair protein ERCC-1-like isoform X1 [K10849]
- 110442995: DNA polymerase delta catalytic subunit-like [K02327; EC 2.7.7.7]
- 110455705: DNA polymerase delta subunit 2-like [K02328]
- 110467267: DNA polymerase delta subunit 3-like isoform X1 [K03504]
- 110446877: DNA polymerase delta subunit 4-like [K03505]
- 110462861: DNA polymerase epsilon catalytic subunit A-like isoform X1 [K02324; EC 2.7.7.7]
- 110466137: DNA polymerase epsilon subunit 2-like isoform X1 [K02325; EC 2.7.7.7]
- 110451357: DNA polymerase epsilon subunit 3-like [K02326; EC 2.7.7.7]
- 110454927: DNA polymerase epsilon subunit 4-like [K03506; EC 2.7.7.7]
- 110447507: proliferating cell nuclear antigen-like [K04802]
- 110466820: replication factor C subunit 1-like [K10754]
- 110452115: replication factor C subunit 4-like [K10755]
- 110461344: replication factor C subunit 2-like [K10755]
- 110457706: replication factor C subunit 5-like [K10756]
- 110445789: replication factor C subunit 3-like [K10756]
- 110443185: DNA ligase 1-like [K10747; EC 6.5.1.1, 6.5.1.6, 6.5.1.7]

The pathway described above: Nucleotide excision repair - Mizuhopecten yessoensis (Yesso scallop)
KEGG pathway myi03420
Class: Genetic Information Processing > Replication and repair
